One subsystem of 293424.17 (emmamglass/bacterialvaginosis_interactions), a genome-scale metabolic model of uncultured Gardnerella sp.: 9 reactions and 7 genes.
The model file names no subsystems; reactions are grouped by the subsystem or pathway that their identifiers have in BiGG, VMH, KEGG or MetaCyc, so a group may be only a fragment of its pathway.
The model names genes by KEGG entries, such as mtho:MOTHE_c13140. These are probably homologs, not this organism's own genes.

1. (E)-4-hydroxy-3-methylbut-2-en-1-yl diphosphate reductase, EC 1.17.1.2
   1-Hydroxy-2-methyl-2-butenyl 4-diphosphate + NADH + H+ → H2O + NAD + DMAPP  (cytosol)
   Genes: mtho:MOTHE_c13140

2. Isopentenylpyrophosphate Isomerase, EC 5.3.3.2
   Isopentenyldiphosphate ⇌ DMAPP  (cytosol)
   Genes: piv:NCTC13079_01562 or gva:HMPREF0424_0314

3. (2E,6E)-farnesyl diphosphate synthetase, EC 2.5.1.1
   Isopentenyldiphosphate + DMAPP → PPi + H+ + Geranyldiphosphate  (cytosol)
   Genes: gva:HMPREF0424_0690

4. (2E,6E)-farnesyl diphosphate synthase, EC 2.5.1.10
   Geranyldiphosphate + Isopentenyldiphosphate → Farnesyldiphosphate + PPi + H+  (cytosol)
   Genes: gva:HMPREF0424_0690

5. Trans,Trans-Farnesyl-Diphosphate:Isopentenyl-Diphosphate Farnesyltranstransferase, EC 2.5.1.29
   Isopentenyldiphosphate + Farnesyldiphosphate → Geranylgeranyl diphosphate + PPi + H+  (cytosol)
   Genes: gva:HMPREF0424_0690

6. (E)-4-hydroxy-3-methylbut-2-en-1-yl diphosphate reductase, EC 1.17.1.2
   NADPH + H+ + 1-Hydroxy-2-methyl-2-butenyl 4-diphosphate → H2O + NADP + Isopentenyldiphosphate  (cytosol)
   Genes: mtho:MOTHE_c13140

7. Di-Trans,Poly-Cis-Decaprenyl-Diphosphate:Isopentenyl-Diphosphate, EC 2.5.1.31
   trans,trans,cis-Geranylgeranyl diphosphate + 7 Isopentenyldiphosphate → 7 PPi + 7 H+ + Bactoprenyl diphosphate  (cytosol)
   Genes: gvg:HMPREF0421_20508

8. Hydroxymethylglutaryl-Coa Reductase, EC 1.1.1.88
   Mevalonic acid + 2 NAD + CoA ⇌ HMG-CoA + 2 NADH + 2 H+  (cytosol)
   Genes: gva:HMPREF0424_0360

9. Atp:(R)-5-Diphosphomevalonate Carboxy-Lyase (Adding Atp; Isopentenyl-Diphosphate-Forming), EC 4.1.1.33
   5-diphosphomevalonate + ATP → Isopentenyldiphosphate + ADP + Phosphate + CO2  (cytosol)
   Genes: gva:HMPREF0424_0313

Subsystem: Terpenoid backbone biosynthesis